# Pentose phosphate pathway - Anaplasma centrale
KEGG pathway acn00030
Organism: Anaplasma centrale (Prokaryotes > Bacteria > Alphaproteobacteria > Anaplasma)
Derived from the reference map by orthology, which does not show that the pathway is active here.
Class: Metabolism > Carbohydrate metabolism

The pentose phosphate pathway is a process of glucose turnover that produces NADPH as reducing equivalents and pentoses as essential parts of nucleotides. There are two different phases in the pathway. One is irreversible oxidative phase in which glucose-6P is converted to ribulose-5P by oxidative decarboxylation, and NADPH is generated. The other is reversible non-oxidative phase in which phosphorylated sugars are interconverted to generate xylulose-5P, ribulose-5P, and ribose-5P. Phosphoribosyl pyrophosphate (PRPP) formed from ribose-5P is an activated compound used in the biosynthesis of histidine and purine/pyrimidine nucleotides. This pathway map also shows the Entner-Doudoroff pathway where 6-P-gluconate is dehydrated and then cleaved into pyruvate and glyceraldehyde-3P.

Pentose phosphate pathway, non-oxidative phase, fructose-6P => ribose-5P (module M00007, complete in this genome):
1. D-Fructose 6-phosphate + D-Glyceraldehyde 3-phosphate <=> D-Erythrose 4-phosphate + D-Xylulose 5-phosphate (R01067, EC 2.2.1.1). Catalysed by transketolase: tktA (ACIS_00488).
2. D-Erythrose 4-phosphate + D-Fructose 6-phosphate <=> Sedoheptulose 7-phosphate + D-Glyceraldehyde 3-phosphate. Sedoheptulose 7-phosphate + D-Glyceraldehyde 3-phosphate <=> D-Erythrose 4-phosphate + D-Fructose 6-phosphate (R08575, EC 2.2.1.2). Catalysed by transaldolase: ACIS_00641.
3. Sedoheptulose 7-phosphate + D-Glyceraldehyde 3-phosphate <=> D-Ribose 5-phosphate + D-Xylulose 5-phosphate (R01641, EC 2.2.1.1). Catalysed by transketolase: tktA.
4. D-Xylulose 5-phosphate <=> D-Ribulose 5-phosphate. D-Ribulose 5-phosphate <=> D-Xylulose 5-phosphate (R01529, EC 5.1.3.1). Catalysed by ribulose-phosphate 3-epimerase: rpe (ACIS_00187).
5. D-Ribulose 5-phosphate <=> D-Ribose 5-phosphate. D-Ribose 5-phosphate <=> D-Ribulose 5-phosphate (R01056, EC 5.3.1.6). Catalysed by ribose 5-phosphate isomerase B: rpiB (ACIS_00742).

Further reactions:
* D-Fructose 1,6-bisphosphate <=> D-Glyceraldehyde 3-phosphate. D-Fructose 1,6-bisphosphate <=> Glycerone phosphate + D-Glyceraldehyde 3-phosphate (R01068, EC 4.1.2.13). Catalysed by fructose-bisphosphate aldolase, class I: fbaB (ACIS_00202).
* D-Ribose 5-phosphate <=> 5-Phospho-alpha-D-ribose 1-diphosphate. ATP + D-Ribose 5-phosphate <=> AMP + 5-Phospho-alpha-D-ribose 1-diphosphate (R01049, EC 2.7.6.1). Catalysed by ribose-phosphate pyrophosphokinase: prsA (ACIS_00323).
* D-Fructose 1,6-bisphosphate => D-Fructose 6-phosphate. D-Fructose 1,6-bisphosphate + H2O <=> D-Fructose 6-phosphate + Orthophosphate (R00762, EC 3.1.3.11). Catalysed by fructose-1,6-bisphosphatase II: glpX (ACIS_00374).

Modules complete in this genome:
* PRPP biosynthesis, ribose-5P => PRPP (M00005)
* Pentose phosphate pathway, non-oxidative phase, fructose-6P => ribose-5P (M00007)
